GMP biosynthesis in Aliiroseovarius sediminilitoris

Class: Purine metabolism. Proteins placed by automatic annotation (unreviewed entries).

Sub-pathway: GMP from XMP (L-Gln route)
Step 1 of 1: GMP synthase (glutamine-hydrolyzing) (EC 6.3.5.2). Genes: guaA (SAMN05444851_1863, A0A1I0PSL4)
  XMP + L-glutamine + ATP + H2O = GMP + L-glutamate + AMP + diphosphate + 2 H(+) [RHEA:11680]
